Biotin biosynthesis in Actinoplanes lutulentus

Class: Cofactor biosynthesis. Proteins placed by automatic annotation (unreviewed entries).

Sub-pathway: 7,8-diaminononanoate from 8-amino-7-oxononanoate (SAM route)
Step 1 of 1: adenosylmethionine--8-amino-7-oxononanoate transaminase (EC 2.6.1.62). Genes: bioA (B0I29_126130, A0A327YYZ8)
  (8S)-8-amino-7-oxononanoate + S-adenosyl-L-methionine = S-adenosyl-4-methylsulfanyl-2-oxobutanoate + (7R,8S)-7,8-diammoniononanoate [RHEA:16861]

Sub-pathway: biotin from 7,8-diaminononanoate
Step 1 of 2: dethiobiotin synthase (EC 6.3.3.3). Genes: bioD (B0I29_112229, A0A327Z7J8)
  (7R,8S)-7,8-diammoniononanoate + CO2 + ATP = (4R,5S)-dethiobiotin + ADP + phosphate + 3 H(+) [RHEA:15805]
Step 2 of 2: biotin synthase (EC 2.8.1.6). Genes: bioB (B0I29_112231, A0A327ZD78)
  (4R,5S)-dethiobiotin + (sulfur carrier)-SH + 2 reduced [2Fe-2S]-[ferredoxin] + 2 S-adenosyl-L-methionine = (sulfur carrier)-H + biotin + 2 5'-deoxyadenosine + 2 L-methionine + 2 oxidized [2Fe-2S]-[ferredoxin] [RHEA:22060]
